LPS core biosynthesis in Pantoea agglomerans

Class: Bacterial outer membrane biogenesis. Proteins placed by automatic annotation (unreviewed entries).

Member: D-glycero-beta-D-manno-heptose 1-phosphate adenylyltransferase (EC 2.7.7.70); D-glycero-beta-D-manno-heptose-7-phosphate kinase (EC 2.7.1.167). Genes: hldE (NCTC9381_00874, A0A379ACM7)
  D-glycero-beta-D-manno-heptose 1-phosphate + ATP + H(+) = ADP-D-glycero-beta-D-manno-heptose + diphosphate [RHEA:27465]
  D-glycero-beta-D-manno-heptose 7-phosphate + ATP = D-glycero-beta-D-manno-heptose 1,7-bisphosphate + ADP + H(+) [RHEA:27473]
Member: lipid IVA 3-deoxy-D-manno-octulosonic acid transferase (EC 2.4.99.12); (Kdo)-lipid IVA 3-deoxy-D-manno-octulosonic acid transferase (EC 2.4.99.13). Genes: waaA (NCTC9381_00189, A0A379AA20)
  lipid IVA (E. coli) + CMP-3-deoxy-beta-D-manno-octulosonate = alpha-Kdo-(2->6)-lipid IVA (E. coli) + CMP + H(+) [RHEA:28066]
  alpha-Kdo-(2->6)-lipid IVA (E. coli) + CMP-3-deoxy-beta-D-manno-octulosonate = alpha-Kdo-(2->4)-alpha-Kdo-(2->6)-lipid IVA (E. coli) + CMP + H(+) [RHEA:28062]
